MapMan bin: DNA damage response > base excision repair (BER)
Species: Brassica rapa
Database: MapMan bin assignment (PLAZA 5.0)
Identifier: 14.5
Parent bin: DNA damage response
Child terms with annotated genes: DNA damage response > base excision repair (BER) > formamidopyrimidine-DNA glycosylase (FPG1) (1); DNA damage response > base excision repair (BER) > apurinic/apyrimidinic (AP) endonuclease activities (4); DNA damage response > base excision repair (BER) > bifunctional glycosylase-lyase and endonuclease (NTH) (2); DNA damage response > base excision repair (BER) > oxoguanine DNA glycosylase (OGG1) (1); DNA damage response > base excision repair (BER) > methyladenine-DNA glycosylase (MAG) (1); DNA damage response > base excision repair (BER) > bifunctional DNA glycosylase/lyase (ROS1) (2); DNA damage response > base excision repair (BER) > DNA ligase (LIG1) (2); DNA damage response > base excision repair (BER) > DNA phosphatase (ZDP) (2); DNA damage response > base excision repair (BER) > DNA repair protein (XRCC1) (1); DNA damage response > base excision repair (BER) > flap structure-specific endonuclease (FEN1) (1); DNA damage response > base excision repair (BER) > uracil repair DNA glycosylase (UNG) (2)

DNA damage response > base excision repair (BER) > formamidopyrimidine-DNA glycosylase (FPG1) (1):
- BraA05t20794Z

DNA damage response > base excision repair (BER) > apurinic/apyrimidinic (AP) endonuclease activities (4):
BraA01t00254Z, BraA03t11547Z, BraA04t18621Z, BraA06t25009Z

DNA damage response > base excision repair (BER) > bifunctional glycosylase-lyase and endonuclease (NTH) (2):
- BraA03t11028Z
- BraA09t42058Z

DNA damage response > base excision repair (BER) > oxoguanine DNA glycosylase (OGG1) (1):
- BraA06t24872Z

DNA damage response > base excision repair (BER) > methyladenine-DNA glycosylase (MAG) (1):
BraA05t22526Z

DNA damage response > base excision repair (BER) > bifunctional DNA glycosylase/lyase (ROS1) (2):
- BraA05t19888Z
- BraA10t45198Z

DNA damage response > base excision repair (BER) > DNA ligase (LIG1) (2):
- BraA06t23726Z
- BraA09t41940Z

DNA damage response > base excision repair (BER) > DNA phosphatase (ZDP) (2):
- BraA05t22272Z
- BraA03t13053Z

DNA damage response > base excision repair (BER) > DNA repair protein (XRCC1) (1):
- BraA02t07349Z

DNA damage response > base excision repair (BER) > flap structure-specific endonuclease (FEN1) (1):
BraA06t26613Z

DNA damage response > base excision repair (BER) > uracil repair DNA glycosylase (UNG) (2):
BraA01t03662Z, BraA05t21940Z
